Organism: Halorubrum tebenquichense DSM 14210. Proteins placed by automatic annotation (unreviewed entries).

Sub-pathway: sn-glycerol 3-phosphate from glycerol
Step 1 of 1: glycerol kinase (EC 2.7.1.30). Genes: glpK (C472_04348, M0DZL8)
  glycerol + ATP = sn-glycerol 3-phosphate + ADP + H(+) [RHEA:21644]

Sub-pathway: glycerone phosphate from sn-glycerol 3-phosphate (anaerobic route)
Step 1 of 1: glycerol-3-phosphate dehydrogenase (EC 1.1.5.3). Genes: C472_04353 (M0DVI9)
  a quinone + sn-glycerol 3-phosphate = dihydroxyacetone phosphate + a quinol [RHEA:18977]

Pathway: glycerol degradation via glycerol kinase pathway (polyol metabolism) in Halorubrum tebenquichense DSM 14210.
